Oxidative Phosphorylation in Anaplasma marginale str Florida
Subsystem of EMBL GEMs Anaplasma marginale str Florida, a genome-scale metabolic model of Anaplasma marginale str Florida. It holds 6 reactions and 9 genes.
The model file names no subsystems; reactions are grouped by the subsystem or pathway that their identifiers have in BiGG, VMH, KEGG or MetaCyc, so a group may be only a fragment of its pathway.

reaction | equation | compartment | EC | gene rule | PMID
CYTBO3_4pp: Cytochrome oxidase bo3 (ubiquinol-8: 4 protons) (periplasm) | 4 H+ [cytosol] + 0.5 O2 [cytosol] + Ubiquinol-8 [cytosol] => H2O [cytosol] + Ubiquinone-8 [cytosol] + 4 H+ [periplasm] | several | - | - | -
NADH5: NADH dehydrogenase (ubiquinone-8 ) | H+ + NADH + Ubiquinone-8 => NAD+ + Ubiquinol-8 | cytosol | - | WP_010267787.1 | -
NADPHQR2: NADPH Quinone Reductase (Ubiquinone-8) | H+ + NADPH + Ubiquinone-8 => NADP+ + Ubiquinol-8 | cytosol | - | WP_012659053.1 | -
TRDR: Thioredoxin reductase (NADPH) | H+ + NADPH + Oxidized thioredoxin => NADP+ + Reduced thioredoxin | cytosol | 1.8.1.9 | WP_011114307.1 or WP_012658954.1 or (WP_010266982.1 and WP_011114307.1) | -
CYO1b | 0.5 O2 + 2 Ferrocytochrome c C42H53FeN8O6S2 => H2O + 2 Ferricytochrome c | cytosol | - | WP_010268343.1 and WP_010268488.1 and WP_010269005.1 and WP_080510993.1 | -
CYO1_KT: CYO1 KT | 2 H+ [cytosol] + Ubiquinol-8 [cytosol] + 2 Ferricytochrome c [cytosol] => Ubiquinone-8 [cytosol] + 2 H+ [periplasm] + 2 Ferrocytochrome c C42H53FeN8O6S2 [cytosol] | several | - | - | -

Genes: WP_010268343.1, WP_010268488.1, WP_010269005.1, WP_080510993.1, WP_010267787.1, WP_012659053.1, WP_011114307.1, WP_012658954.1, WP_010266982.1